Organism: Cyanidioschyzon merolae
Source: MapMan bin assignment (Mercator4 X4, Ensembl Plants 39)

Genes assigned to this bin (2):
- CYME_CME198C (mitochondrial F1FO ATP synthase subunit ATP5)
- CYME_CMG004C (mitochondrial F1FO ATP synthase subunit ATP5)

MapMan bin: Cellular respiration > oxidative phosphorylation > ATP synthase complex > peripheral MF1 subcomplex > subunit delta/OSCP
Identifier: 2.4.6.2.4
Parent bin: Cellular respiration > oxidative phosphorylation > ATP synthase complex > peripheral MF1 subcomplex
